Organism: Anacardium occidentale
Source: CashewCyc enzyme list, placed on PMN pathways by enzyme name (computationally predicted pathway/genome database)

Steps:
1. UDP-α-D-glucose + cis-zeatin => H+ + cis-zeatin-9-N-glucoside + UDP (EC 2.4.1)
   enzyme: cis-zeatin UDP glycosyltransferase, encoded by Anaoc.0018s0308, Anaoc.0016s1101, Anaoc.0016s1100, Anaoc.0016s1102
2. UDP-α-D-glucose + kinetin => H+ + kinetin-9-N-glucoside + UDP (EC 2.4.1)
   enzyme: kinetin UDP glycosyltransferase, encoded by Anaoc.0018s0308, Anaoc.0016s1101, Anaoc.0016s1100, Anaoc.0016s1102
3. UDP-α-D-glucose + benzyladenine => H+ + benzyladenine-9-N-glucoside + UDP (EC 2.4.1)
   enzyme: benzyladenine UDP glycosyltransferase, encoded by Anaoc.0018s0308, Anaoc.0016s1101, Anaoc.0016s1100, Anaoc.0016s1102
4. UDP-α-D-glucose + N6-dimethylallyladenine => H+ + isopentenyladenine-9-N-glucoside + UDP (EC 2.4.1)
   enzyme: isopentenyladenine UDP glycosyltransferase, encoded by Anaoc.0018s0308, Anaoc.0016s1101, Anaoc.0016s1100, Anaoc.0016s1102
5. UDP-α-D-glucose + dihydrozeatin => H+ + dihydrozeatin-9-N-glucoside + UDP (EC 2.4.1)
   enzyme: dihydrozeatin UDP glycosyltransferase, encoded by Anaoc.0018s0308, Anaoc.0016s1101, Anaoc.0016s1100, Anaoc.0016s1102
6. UDP-α-D-glucose + trans-zeatin => H+ + trans-zeatin-9-N-glucoside + UDP (EC 2.4.1)
   enzyme: trans-zeatin UDP glycosyltransferase, encoded by Anaoc.0018s0308, Anaoc.0016s1101, Anaoc.0016s1100, Anaoc.0016s1102

Genes (4): Anaoc.0018s0308, Anaoc.0016s1101, Anaoc.0016s1100, Anaoc.0016s1102

The pathway described above is: cytokinins 9-N-glucoside biosynthesis

Identifier: PWY-2901
Pathway class: Cytokinin Biosynthesis; Metabolic Clusters
Evidence in the reference record: experimental
References: PMID 15342621

Summary (from the reference record of this pathway):
Several types of cytokinins conjugation exist which render cytokinins inactive. When plants are subjected to high levels of cytokinin application, high levels of N-glucosides are detected. In contrast to the O-glucosides, the 7-N- and 9-N-glucosides are resistant to glucosidases, and this feature, together with their accimilation in the plant, has led to the suggestion that N-glucosylation is involved in detoxification [PMID 15342621].
